L-serine biosynthesis in Glutamicibacter uratoxydans

Class: Amino-acid biosynthesis. Proteins placed by automatic annotation (unreviewed entries).

Sub-pathway: L-serine from 3-phospho-D-glycerate
Step 1 of 3: phosphoglycerate dehydrogenase (EC 1.1.1.95); 2-oxoglutarate reductase (EC 1.1.1.399). Genes: AUR04nite_12570 (A0A4Y4DQ55)
  (2R)-3-phosphoglycerate + NAD(+) = 3-phosphooxypyruvate + NADH + H(+) [RHEA:12641]
  (R)-2-hydroxyglutarate + NAD(+) = 2-oxoglutarate + NADH + H(+) [RHEA:49612]
Step 2 of 3: phosphoserine transaminase (EC 2.6.1.52). Genes: serC (AUR04nite_11110, A0A4Y4DJT9)
  O-phospho-L-serine + 2-oxoglutarate = 3-phosphooxypyruvate + L-glutamate [RHEA:14329]
  4-(phosphooxy)-L-threonine + 2-oxoglutarate = (R)-3-hydroxy-2-oxo-4-phosphooxybutanoate + L-glutamate [RHEA:16573]
Step 3 of 3: phosphoserine phosphatase (EC 3.1.3.3). Genes: AUR04nite_03160 (A0A4Y4DLS9)
  O-phospho-D-serine + H2O = D-serine + phosphate [RHEA:24873]
  O-phospho-L-serine + H2O = L-serine + phosphate [RHEA:21208]
